Pathway: Biotin metabolism - Modestobacter italicus
KEGG pathway mmar00780
Organism: Modestobacter italicus (Prokaryotes > Bacteria > Actinomycetota > Modestobacter)
Genes are placed on KEGG's reference pathway by orthology. The organism may not use every step.
Class: Metabolism > Metabolism of cofactors and vitamins

[Reactions]
* Malonyl-[acp] methyl ester => 3-Ketoglutaryl-[acp] methyl ester. Malonyl-[acp] methyl ester + Malonyl-[acyl-carrier protein] <=> 3-Ketoglutaryl-[acp] methyl ester + CO2 + Acyl-carrier protein (R10115, EC 2.3.1.179). Catalysed by 3-oxoacyl-[acyl-carrier-protein] synthase II: fabF (MODMU_1842).
* 3-Ketoglutaryl-[acp] methyl ester => 3-Hydroxyglutaryl-[acp] methyl ester. 3-Ketoglutaryl-[acp] methyl ester + NADPH + H+ <=> 3-Hydroxyglutaryl-[acp] methyl ester + NADP+ (R10116, EC 1.1.1.100). Catalysed by 3-oxoacyl-[acyl-carrier protein] reductase: fabG (MODMU_0089), fabG (MODMU_0324), fabG (MODMU_3592), MODMU_4019, MODMU_4205, MODMU_4776, MODMU_1763, MODMU_3424, MODMU_2934.
* Glutaryl-[acp] methyl ester => 3-Ketopimeloyl-[acp] methyl ester. Glutaryl-[acp] methyl ester + Malonyl-[acyl-carrier protein] <=> 3-Ketopimeloyl-[acp] methyl ester + CO2 + Acyl-carrier protein (R10119, EC 2.3.1.179). Catalysed by 3-oxoacyl-[acyl-carrier-protein] synthase II: fabF.
* 3-Ketopimeloyl-[acp] methyl ester => 3-Hydroxypimeloyl-[acp] methyl ester. 3-Ketopimeloyl-[acp] methyl ester + NADPH + H+ <=> 3-Hydroxypimeloyl-[acp] methyl ester + NADP+ (R10120, EC 1.1.1.100). Catalysed by 3-oxoacyl-[acyl-carrier protein] reductase: fabG, MODMU_4019, MODMU_4205, MODMU_4776, MODMU_1763, MODMU_3424, MODMU_2934.
* Biotin => Biotinyl-5'-AMP. ATP + Biotin <=> Diphosphate + Biotinyl-5'-AMP (R01074, EC 6.3.4.15). Catalysed by BirA family transcriptional regulator, biotin operon repressor / biotin---[acetyl-CoA-carboxylase] ligase: birA (MODMU_4764).
* Biotinyl-5'-AMP => Holo-[carboxylase]. Biotinyl-5'-AMP + Apo-[carboxylase] <=> AMP + Holo-[carboxylase] (R05145, EC 6.3.4.15). Catalysed by BirA family transcriptional regulator, biotin operon repressor / biotin---[acetyl-CoA-carboxylase] ligase: birA.
